2-deoxy-D-ribose 1-phosphate degradation in Haloferax litoreum

Class: Carbohydrate degradation. Proteins placed by automatic annotation (unreviewed entries).

Sub-pathway: D-glyceraldehyde 3-phosphate and acetaldehyde from 2-deoxy-alpha-D-ribose 1-phosphate
Step 2 of 2: deoxyribose-phosphate aldolase (EC 4.1.2.4). Genes: deoC (GJR96_09900, A0A6A8GH87)
  2-deoxy-D-ribose 5-phosphate = D-glyceraldehyde 3-phosphate + acetaldehyde [RHEA:12821]
